EMBL GEMs Ferrimonas marina DSM 16917: Inorganic Ion Transport and Metabolism
Organism: Ferrimonas marina DSM 16917
29 reactions and 29 genes.
The model file names no subsystems; reactions are grouped by the subsystem or pathway that their identifiers have in BiGG, VMH, KEGG or MetaCyc, so a group may be only a fragment of its pathway.

1. Calcium (Ca+2) transport out via proton antiport (periplasm)
   Calcium [cytosol] + H+ [periplasm] → H+ [cytosol] + Calcium [periplasm]
   Genes: WP_067657266.1

2. Calcium / sodium antiporter (1:1)
   Calcium [cytosol] + Sodium [periplasm] ⇌ Sodium [cytosol] + Calcium [periplasm]
   Genes: WP_067656996.1

3. Chloride transport out via proton antiport (2:1) (periplasm)
   H+ [cytosol] + 2 Chloride [periplasm] → 2 Chloride [cytosol] + H+ [periplasm]
   Genes: WP_067656280.1 or WP_067661123.1

4. Cobalt (Co+2) transport out via proton antiport (periplasm)
   Co2+ [cytosol] + H+ [periplasm] → H+ [cytosol] + Co2+ [periplasm]
   Genes: WP_067658296.1

5. Copper transport in via permease (no H+)
   Cu2+ [periplasm] → Cu2+ [cytosol]

6. Iron (II) transport via ABC system (periplasm)
   ATP [cytosol] + H2O [cytosol] + Fe2+ [periplasm] → ADP [cytosol] + Fe2+ [cytosol] + H+ [cytosol] + Phosphate [cytosol]
   Genes: WP_067659908.1 or WP_067660123.1

7. Iron (III) transport via ABC system (periplasm to cytoplasm), EC 3.6.3.30
   ATP [cytosol] + H2O [cytosol] + Fe3+ [periplasm] → ADP [cytosol] + Fe3+ [cytosol] + H+ [cytosol] + Phosphate [cytosol]
   Genes: WP_067665439.1 and WP_067665442.1 and WP_067665445.1

8. Fe-enterobactin transport via ABC system (periplasm), EC 3.6.3.34
   ATP [cytosol] + H2O [cytosol] + Fe-enterobactin [periplasm] → ADP [cytosol] + Fe-enterobactin [cytosol] + H+ [cytosol] + Phosphate [cytosol]

9. Fe-enterobactin reduction (Fe(III)-unloading)
   2 Fe-enterobactin + Reduced riboflavin → 2 Enterochelin + 2 Fe2+ + 2 H+ + Riboflavin  (cytosol)

10. Enterochelin transport (secretion periplasm)
   Enterochelin [periplasm] + H+ [periplasm] → H+ [cytosol] + Enterochelin [extracellular space]
   Genes: WP_067660977.1

11. Ferrioxamine Fe III reduction and offloading
   Reduced riboflavin + 2 Ferrioxamine-G-fe → 2 Fe2+ + 2 H+ + Riboflavin + 2 Ferrioxamine-G  (cytosol)

12. Magnesium (Mg+2) ABC transporter (ubtake, periplasm), EC 3.6.3.2
   ATP [cytosol] + H2O [cytosol] + Magnesium [periplasm] → ADP [cytosol] + H+ [cytosol] + Magnesium [cytosol] + Phosphate [cytosol]
   Genes: WP_067665332.1

13. Manganese (Mn+2) transport out via proton antiport (periplasm)
   Mn2+ [cytosol] + H+ [periplasm] → H+ [cytosol] + Mn2+ [periplasm]
   Genes: WP_067658296.1

14. Molybdate transport via ABC system (periplasm), EC 3.6.3.29
   ATP [cytosol] + H2O [cytosol] + Molybdate [periplasm] → ADP [cytosol] + H+ [cytosol] + Molybdate [cytosol] + Phosphate [cytosol]
   Genes: WP_067659436.1 and WP_067659672.1

15. Nitrious oxide transport (diffusion)
   Nitrous oxide [periplasm] ⇌ Nitrous oxide [cytosol]
   Genes: none (spontaneous)

16. Sodium proton antiporter (H:NA is 1.5) (periplasm)
   2 Sodium [cytosol] + 3 H+ [periplasm] → 3 H+ [cytosol] + 2 Sodium [periplasm]
   Genes: WP_067654232.1

17. Sodium proton antiporter (H:NA is 2) (periplasm)
   Sodium [cytosol] + 2 H+ [periplasm] → 2 H+ [cytosol] + Sodium [periplasm]
   Genes: WP_067662212.1

18. Sodium transport out via proton antiport (cytoplasm to periplasm)
   Sodium [cytosol] + H+ [periplasm] → H+ [cytosol] + Sodium [periplasm]
   Genes: WP_067657081.1 or WP_067657266.1 or WP_067659133.1 or WP_067662204.1 or WP_082766535.1

19. Ammonia reversible transport (periplasm)
   Ammonium [periplasm] ⇌ Ammonium [cytosol]
   Genes: none (spontaneous)

20. Nickle (Ni+2) transport out via proton antiport (periplasm)
   Nickel [cytosol] + H+ [periplasm] → H+ [cytosol] + Nickel [periplasm]
   Genes: WP_067658296.1

21. Nitrate transport in via nitrite antiport (periplasm)
   Nitrite [cytosol] + Nitrate [periplasm] → Nitrate [cytosol] + Nitrite [periplasm]

22. Phosphate transport via ABC system (uptake, periplasm), EC 3.6.3.27
   ATP [cytosol] + H2O [cytosol] + Phosphate [periplasm] → ADP [cytosol] + H+ [cytosol] + 2 Phosphate [cytosol]
   Genes: WP_067663101.1 and WP_067663104.1 and WP_067663107.1 and WP_067663116.1

23. Salmochelin S4 Fe III transport via ABC system periplasm
   ATP [cytosol] + H2O [cytosol] + Salmochelin-S4-Fe-III [periplasm] → ADP [cytosol] + H+ [cytosol] + Phosphate [cytosol] + Salmochelin-S4-Fe-III [cytosol]

24. Salmochelin S4 Fe III reduction Fe III unloading
   Reduced riboflavin + 2 Salmochelin-S4-Fe-III → 2 Fe2+ + 2 H+ + Riboflavin + 2 Salmochelin-S4  (cytosol)

25. Salmochelin S4 transport secretion periplasm
   H+ [periplasm] + Salmochelin-S4 [periplasm] → H+ [cytosol] + Salmochelin-S4 [extracellular space]

26. Sulfate transport in via proton symport (periplasm to cytoplasm)
   H+ [periplasm] + Sulfate [periplasm] → H+ [cytosol] + Sulfate [cytosol]

27. Zinc (Zn+2) transport out via proton antiport (periplasm)
   Zinc [cytosol] + H+ [periplasm] → H+ [cytosol] + Zinc [periplasm]
   Genes: WP_067658296.1

28. Potassium transport in via proton symport (periplasm)
   H+ [periplasm] + Potassium [periplasm] → H+ [cytosol] + Potassium [cytosol]
   Genes: WP_067665104.1 or (WP_067664438.1 and WP_067665104.1) or (WP_067665104.1 and WP_067665113.1) or (WP_067664438.1 and WP_067665104.1 and WP_067665113.1)

29. Potassium transport out via proton antiport (periplasm)
   Potassium [cytosol] + H+ [periplasm] → H+ [cytosol] + Potassium [periplasm]
   Genes: WP_067657081.1 or WP_067657266.1 or WP_067659133.1 or WP_067660907.1 or WP_067662204.1 or WP_067664587.1